Organism: Caenorhabditis elegans

Receptors in cell-cell communication lists:
1. daf-4 (Cell surface receptor daf-4): listed by Armingol 2022; TGF-B signaling; membrane-bound; Collagen to TGF-B-R; putative based on data

Ligand: col-119